One subsystem of AGORA2 Paeniclostridium sordellii W3026, a genome-scale metabolic model of Paeniclostridium sordellii W3026, version 2.01: 92 reactions and 9 genes.
Reactions are grouped by the subsystem they have in other AGORA2 strains.

- H+ + Malonyl-[acyl-carrier protein] + Octanoyl-ACP (n-C8:0ACP) -> 3-Oxodecanoyl-[acyl-carrier protein] + acyl carrier protein + CO2 in the cytoplasm. 3-oxoacyl-[acyl-carrier-protein] synthase (n-C10:0) (EC 2.3.1.41), encoded by Paeniclostridium_sordellii_W3026__.RAST.CDS.2249 and Paeniclostridium_sordellii_W3026__.RAST.CDS.2254.
- 3-Oxodecanoyl-[acyl-carrier protein] + H+ + NADPH <-> (R)-3-Hydroxydecanoyl-[acyl-carrier protein] + NADP+ in the cytoplasm. 3-oxoacyl-[acyl-carrier-protein] reductase (n-C10:0) (EC 1.1.1.100), encoded by Paeniclostridium_sordellii_W3026__.RAST.CDS.792 or Paeniclostridium_sordellii_W3026__.RAST.CDS.1798 or Paeniclostridium_sordellii_W3026__.RAST.CDS.1020 or Paeniclostridium_sordellii_W3026__.RAST.CDS.836 or Paeniclostridium_sordellii_W3026__.RAST.CDS.906 or Paeniclostridium_sordellii_W3026__.RAST.CDS.2252.
- 10-methyl-undecanoyl-ACP + H+ + Malonyl-[acyl-carrier protein] -> 12-methyl-3-oxo-tridecanoyl-ACP + acyl carrier protein + CO2 in the cytoplasm. 10-methyl-undecanoyl-ACPmalonyl-[acyl-carrier-protein] C-acyltransferase (decarboxylating) (EC 2.3.1.41), encoded by Paeniclostridium_sordellii_W3026__.RAST.CDS.2254 and Paeniclostridium_sordellii_W3026__.RAST.CDS.2249.
- 12-methyl-3-oxo-tridecanoyl-ACP + H+ + NADPH <-> 12-methyl-3-hydroxy-tridecanoyl-ACP + NADP+ in the cytoplasm. 12-methyl-3-oxo-tridecanoyl-ACPNADP+ oxidoreductase (EC 1.1.1.100), encoded by Paeniclostridium_sordellii_W3026__.RAST.CDS.1020 or Paeniclostridium_sordellii_W3026__.RAST.CDS.1798 or Paeniclostridium_sordellii_W3026__.RAST.CDS.792 or Paeniclostridium_sordellii_W3026__.RAST.CDS.836 or Paeniclostridium_sordellii_W3026__.RAST.CDS.906 or Paeniclostridium_sordellii_W3026__.RAST.CDS.2252.
- Decanoyl-ACP (n-C10:0ACP) + H+ + Malonyl-[acyl-carrier protein] -> 3-Oxododecanoyl-[acyl-carrier protein] + acyl carrier protein + CO2 in the cytoplasm. 3-oxoacyl-[acyl-carrier-protein] synthase (n-C12:0) (EC 2.3.1.41), encoded by Paeniclostridium_sordellii_W3026__.RAST.CDS.2254 and Paeniclostridium_sordellii_W3026__.RAST.CDS.2249.
- 3-Oxododecanoyl-[acyl-carrier protein] + H+ + NADPH <-> (R)-3-Hydroxydodecanoyl-[acyl-carrier protein] + NADP+ in the cytoplasm. 3-oxoacyl-[acyl-carrier-protein] reductase (n-C12:0) (EC 1.1.1.100), encoded by Paeniclostridium_sordellii_W3026__.RAST.CDS.792 or Paeniclostridium_sordellii_W3026__.RAST.CDS.1798 or Paeniclostridium_sordellii_W3026__.RAST.CDS.1020 or Paeniclostridium_sordellii_W3026__.RAST.CDS.836 or Paeniclostridium_sordellii_W3026__.RAST.CDS.906 or Paeniclostridium_sordellii_W3026__.RAST.CDS.2252.
- 12-methyl-tridecanoyl-ACP + H+ + Malonyl-[acyl-carrier protein] -> 14-methyl-3-oxo-pentadecanoyl-ACP + acyl carrier protein + CO2 in the cytoplasm. 12-methyl-tridecanoyl-ACPmalonyl-[acyl-carrier-protein] C-acyltransferase (decarboxylating) (EC 2.3.1.41), encoded by Paeniclostridium_sordellii_W3026__.RAST.CDS.2254 and Paeniclostridium_sordellii_W3026__.RAST.CDS.2249.
- 14-methyl-3-oxo-pentadecanoyl-ACP + H+ + NADPH <-> 14-methyl-3-hydroxy-pentadecanoyl-ACP + NADP+ in the cytoplasm. 14-methyl-3-oxo-pentadecanoyl-ACPNADP+ oxidoreductase (EC 1.1.1.100), encoded by Paeniclostridium_sordellii_W3026__.RAST.CDS.2252 or Paeniclostridium_sordellii_W3026__.RAST.CDS.906 or Paeniclostridium_sordellii_W3026__.RAST.CDS.836 or Paeniclostridium_sordellii_W3026__.RAST.CDS.792 or Paeniclostridium_sordellii_W3026__.RAST.CDS.1798 or Paeniclostridium_sordellii_W3026__.RAST.CDS.1020.
- Dodecanoyl-ACP (n-C12:0ACP) + H+ + Malonyl-[acyl-carrier protein] -> 3-Oxotetradecanoyl-[acyl-carrier protein] + acyl carrier protein + CO2 in the cytoplasm. 3-oxoacyl-[acyl-carrier-protein] synthase (n-C14:0) (EC 2.3.1.41), encoded by Paeniclostridium_sordellii_W3026__.RAST.CDS.2249 and Paeniclostridium_sordellii_W3026__.RAST.CDS.2254.
- 3-Oxotetradecanoyl-[acyl-carrier protein] + H+ + NADPH <-> (R)-3-Hydroxytetradecanoyl-[acyl-carrier protein] + NADP+ in the cytoplasm. 3-oxoacyl-[acyl-carrier-protein] reductase (n-C14:0) (EC 1.1.1.100), encoded by Paeniclostridium_sordellii_W3026__.RAST.CDS.2252 or Paeniclostridium_sordellii_W3026__.RAST.CDS.906 or Paeniclostridium_sordellii_W3026__.RAST.CDS.836 or Paeniclostridium_sordellii_W3026__.RAST.CDS.1798 or Paeniclostridium_sordellii_W3026__.RAST.CDS.792 or Paeniclostridium_sordellii_W3026__.RAST.CDS.1020.
- H+ + Malonyl-[acyl-carrier protein] + Myristoyl-ACP (n-C14:0ACP) -> 3-Oxohexadecanoyl-[acyl-carrier protein] + acyl carrier protein + CO2 in the cytoplasm. 3-oxoacyl-[acyl-carrier-protein] synthase (n-C16:0) (EC 2.3.1.41), encoded by Paeniclostridium_sordellii_W3026__.RAST.CDS.2249 and Paeniclostridium_sordellii_W3026__.RAST.CDS.2254.
- 3-Oxohexadecanoyl-[acyl-carrier protein] + H+ + NADPH <-> R-3-hydroxypalmitoyl-[acyl-carrier protein] + NADP+ in the cytoplasm. 3-oxoacyl-[acyl-carrier-protein] reductase (n-C16:0) (EC 1.1.1.100), encoded by Paeniclostridium_sordellii_W3026__.RAST.CDS.836 or Paeniclostridium_sordellii_W3026__.RAST.CDS.1798 or Paeniclostridium_sordellii_W3026__.RAST.CDS.1020 or Paeniclostridium_sordellii_W3026__.RAST.CDS.792 or Paeniclostridium_sordellii_W3026__.RAST.CDS.2252 or Paeniclostridium_sordellii_W3026__.RAST.CDS.906.
- H+ + Malonyl-[acyl-carrier protein] + Palmitoyl-ACP (n-C16:0ACP) -> 3-Oxooctadecanoyl-[acyl-carrier protein] + acyl carrier protein + CO2 in the cytoplasm. 3-oxoacyl-[acyl-carrier-protein] synthase (n-C18:0) (EC 2.3.1.41), encoded by Paeniclostridium_sordellii_W3026__.RAST.CDS.2249 and Paeniclostridium_sordellii_W3026__.RAST.CDS.2254.
- 3-Oxooctadecanoyl-[acyl-carrier protein] + H+ + NADPH <-> (R)-3-Hydroxyoctadecanoyl-[acyl-carrier protein] + NADP+ in the cytoplasm. 3-oxoacyl-[acyl-carrier-protein] reductase (n-C18:0) (EC 1.1.1.100), encoded by Paeniclostridium_sordellii_W3026__.RAST.CDS.906 or Paeniclostridium_sordellii_W3026__.RAST.CDS.2252 or Paeniclostridium_sordellii_W3026__.RAST.CDS.792 or Paeniclostridium_sordellii_W3026__.RAST.CDS.1798 or Paeniclostridium_sordellii_W3026__.RAST.CDS.1020 or Paeniclostridium_sordellii_W3026__.RAST.CDS.836.
- 2-methylpropionyl-ACP,isobutyryl-ACP + H+ + Malonyl-[acyl-carrier protein] -> 4-methyl-3-oxo-pentanoyl-ACP + acyl carrier protein + CO2 in the cytoplasm. 2-methylpropionyl-ACPmalonyl-[acyl-carrier-protein] C-acyltransferase (decarboxylating) (EC 2.3.1.41), encoded by Paeniclostridium_sordellii_W3026__.RAST.CDS.2249 and Paeniclostridium_sordellii_W3026__.RAST.CDS.2254.
- 4-methyl-3-oxo-pentanoyl-ACP + H+ + NADPH <-> 4-methyl-3-hydroxy-pentanoyl-ACP + NADP+ in the cytoplasm. 4-methyl-3-oxo-pentanoyl-ACPNADP+ oxidoreductase (EC 1.1.1.100), encoded by Paeniclostridium_sordellii_W3026__.RAST.CDS.2252 or Paeniclostridium_sordellii_W3026__.RAST.CDS.906 or Paeniclostridium_sordellii_W3026__.RAST.CDS.836 or Paeniclostridium_sordellii_W3026__.RAST.CDS.792 or Paeniclostridium_sordellii_W3026__.RAST.CDS.1798 or Paeniclostridium_sordellii_W3026__.RAST.CDS.1020.
- 3-methylbutanoyl-ACP,isovaleryl-ACP + H+ + Malonyl-[acyl-carrier protein] -> 5-methyl-3-oxo-hexanoyl-ACP + acyl carrier protein + CO2 in the cytoplasm. 3-methylbutanoyl-ACPmalonyl-[acyl-carrier-protein] C-acyltransferase (decarboxylating) (EC 2.3.1.41), encoded by Paeniclostridium_sordellii_W3026__.RAST.CDS.2254 and Paeniclostridium_sordellii_W3026__.RAST.CDS.2249.
- 5-methyl-3-oxo-hexanoyl-ACP + H+ + NADPH <-> 5-methyl-3-hydroxy-hexanoyl-ACP + NADP+ in the cytoplasm. 5-methyl-3-oxo-hexanoyl-ACPNADP+ oxidoreductase (EC 1.1.1.100), encoded by Paeniclostridium_sordellii_W3026__.RAST.CDS.906 or Paeniclostridium_sordellii_W3026__.RAST.CDS.2252 or Paeniclostridium_sordellii_W3026__.RAST.CDS.1798 or Paeniclostridium_sordellii_W3026__.RAST.CDS.792 or Paeniclostridium_sordellii_W3026__.RAST.CDS.1020 or Paeniclostridium_sordellii_W3026__.RAST.CDS.836.
- 5-methyl-3-hydroxy-hexanoyl-ACP -> 5-methyl-trans-hex-2-enoyl-ACP + H2O in the cytoplasm. 5-methyl-3-hydroxy-hexanoyl-ACP hydro-lyase (EC 4.2.1.59), no gene assigned.
- 5-methyl-trans-hex-2-enoyl-ACP + H+ + NADH -> 5-methyl-hexanoyl-ACP + NAD+ in the cytoplasm. 5-methyl-trans-hex-2-enoyl-ACPNAD+ oxidoreductase (A-specific) (EC 1.3.1.9), no gene assigned.
- 5-methyl-hexanoyl-ACP + H+ + Malonyl-[acyl-carrier protein] -> 7-methyl-3-oxo-octanoyl-ACP + acyl carrier protein + CO2 in the cytoplasm. 5-methyl-hexanoyl-ACPmalonyl-[acyl-carrier-protein] C-acyltransferase (decarboxylating) (EC 2.3.1.41), encoded by Paeniclostridium_sordellii_W3026__.RAST.CDS.2249 and Paeniclostridium_sordellii_W3026__.RAST.CDS.2254.
- 7-methyl-3-oxo-octanoyl-ACP + H+ + NADPH <-> 7-methyl-3-hydroxy-octanoyl-ACP + NADP+ in the cytoplasm. 7-methyl-3-oxo-octanoyl-ACPNADP+ oxidoreductase (EC 1.1.1.100), encoded by Paeniclostridium_sordellii_W3026__.RAST.CDS.836 or Paeniclostridium_sordellii_W3026__.RAST.CDS.1798 or Paeniclostridium_sordellii_W3026__.RAST.CDS.792 or Paeniclostridium_sordellii_W3026__.RAST.CDS.1020 or Paeniclostridium_sordellii_W3026__.RAST.CDS.2252 or Paeniclostridium_sordellii_W3026__.RAST.CDS.906.
- 7-methyl-3-hydroxy-octanoyl-ACP -> 7-methyl-trans-oct-2-enoyl-ACP + H2O in the cytoplasm. 7-methyl-3-hydroxy-octanoyl-ACP hydro-lyase (EC 4.2.1.59), no gene assigned.
- 7-methyl-trans-oct-2-enoyl-ACP + H+ + NADPH -> 7-methyl-octanoyl-ACP + NADP+ in the cytoplasm. 7mtoct2eACP[c][e]:nad[c]P+ oxidoreductase (A-specific) (EC 1.3.1.10), no gene assigned.
- 7-methyl-octanoyl-ACP + H+ + Malonyl-[acyl-carrier protein] -> 9-methyl-3-oxo-decanoyl-ACP + acyl carrier protein + CO2 in the cytoplasm. 7-methyl-octanoyl-ACPmalonyl-[acyl-carrier-protein] C-acyltransferase (decarboxylating) (EC 2.3.1.41), encoded by Paeniclostridium_sordellii_W3026__.RAST.CDS.2249 and Paeniclostridium_sordellii_W3026__.RAST.CDS.2254.
- 9-methyl-3-oxo-decanoyl-ACP + H+ + NADPH <-> 9-methyl-3-hydroxy-decanoyl-ACP + NADP+ in the cytoplasm. 9-methyl-3-oxo-decanoyl-ACPNADP+ oxidoreductase (EC 1.1.1.100), encoded by Paeniclostridium_sordellii_W3026__.RAST.CDS.1798 or Paeniclostridium_sordellii_W3026__.RAST.CDS.792 or Paeniclostridium_sordellii_W3026__.RAST.CDS.1020 or Paeniclostridium_sordellii_W3026__.RAST.CDS.836 or Paeniclostridium_sordellii_W3026__.RAST.CDS.906 or Paeniclostridium_sordellii_W3026__.RAST.CDS.2252.
- 9-methyl-3-hydroxy-decanoyl-ACP -> 9-methyl-trans-dec-2-enoyl-ACP + H2O in the cytoplasm. 9-methyl-3-hydroxy-decanoyl-ACP hydro-lyase (EC 4.2.1.59), no gene assigned.
- 9-methyl-trans-dec-2-enoyl-ACP + H+ + NADH -> 9-methyl-decanoyl-ACP + NAD+ in the cytoplasm. 9-methyl-trans-dec-2-enoyl-ACPNAD+ oxidoreductase (A-specific) (EC 1.3.1.9), no gene assigned.
- 9-methyl-decanoyl-ACP + H+ + Malonyl-[acyl-carrier protein] -> 11-methyl-3-oxo-dodecanoyl-ACP + acyl carrier protein + CO2 in the cytoplasm. 9-methyl-decanoyl-ACPmalonyl-[acyl-carrier-protein] C-acyltransferase (decarboxylating) (EC 2.3.1.41), encoded by Paeniclostridium_sordellii_W3026__.RAST.CDS.2249 and Paeniclostridium_sordellii_W3026__.RAST.CDS.2254.
- 11-methyl-3-oxo-dodecanoyl-ACP + H+ + NADPH <-> 11-methyl-3-hydroxy-dodecanoyl-ACP + NADP+ in the cytoplasm. 11-methyl-3-oxo-dodecanoyl-ACPNADP+ oxidoreductase (EC 1.1.1.100), encoded by Paeniclostridium_sordellii_W3026__.RAST.CDS.906 or Paeniclostridium_sordellii_W3026__.RAST.CDS.2252 or Paeniclostridium_sordellii_W3026__.RAST.CDS.1798 or Paeniclostridium_sordellii_W3026__.RAST.CDS.1020 or Paeniclostridium_sordellii_W3026__.RAST.CDS.792 or Paeniclostridium_sordellii_W3026__.RAST.CDS.836.
- 11-methyl-3-hydroxy-dodecanoyl-ACP -> 11-methyl-trans-dodec-2-enoyl-ACP + H2O in the cytoplasm. 11-methyl-3-hydroxy-dodecanoyl-ACP hydro-lyase (EC 4.2.1.59), no gene assigned.
- 11-methyl-trans-dodec-2-enoyl-ACP + H+ + NADH -> 11-methyl-dodecanoyl-ACP + NAD+ in the cytoplasm. 11-methyl-trans-dodec-2-enoyl-ACPNAD+ oxidoreductase (A-specific) (EC 1.3.1.9), no gene assigned.
- 11-methyl-dodecanoyl-ACP + H+ + Malonyl-[acyl-carrier protein] -> 13-methyl-3-oxo-tetra-decanoyl-ACP + acyl carrier protein + CO2 in the cytoplasm. 11-methyl-dodecanoyl-ACPmalonyl-[acyl-carrier-protein] C-acyltransferase (decarboxylating) (EC 2.3.1.41), encoded by Paeniclostridium_sordellii_W3026__.RAST.CDS.2254 and Paeniclostridium_sordellii_W3026__.RAST.CDS.2249.
- 13-methyl-3-oxo-tetra-decanoyl-ACP + H+ + NADPH <-> 13-methyl-3-hydroxy-tetra-decanoyl-ACP + NADP+ in the cytoplasm. 13-methyl-3-oxo-tetra-decanoyl-ACPNADP+ oxidoreductase (EC 1.1.1.100), encoded by Paeniclostridium_sordellii_W3026__.RAST.CDS.2252 or Paeniclostridium_sordellii_W3026__.RAST.CDS.906 or Paeniclostridium_sordellii_W3026__.RAST.CDS.836 or Paeniclostridium_sordellii_W3026__.RAST.CDS.1020 or Paeniclostridium_sordellii_W3026__.RAST.CDS.1798 or Paeniclostridium_sordellii_W3026__.RAST.CDS.792.
- 13-methyl-3-hydroxy-tetra-decanoyl-ACP -> 13-methyl-trans-tetra-dec-2-enoyl-ACP + H2O in the cytoplasm. 13-methyl-3-hydroxy-tetra-decanoyl-ACP hydro-lyase (EC 4.2.1.59), no gene assigned.
- 13-methyl-trans-tetra-dec-2-enoyl-ACP + H+ + NADH -> 13-methyl-tetra-decanoyl-ACP + NAD+ in the cytoplasm. 13-methyl-trans-tetra-dec-2-enoyl-ACPNAD+ oxidoreductase (A-specific) (EC 1.3.1.9), no gene assigned.
- 13-methyl-tetra-decanoyl-ACP + H+ + Malonyl-[acyl-carrier protein] -> 15-methyl-3-oxo-hexa-decanoyl-ACP + acyl carrier protein + CO2 in the cytoplasm. 13-methyl-tetra-decanoyl-ACPmalonyl-[acyl-carrier-protein] C-acyltransferase (decarboxylating) (EC 2.3.1.41), encoded by Paeniclostridium_sordellii_W3026__.RAST.CDS.2249 and Paeniclostridium_sordellii_W3026__.RAST.CDS.2254.
- 15-methyl-3-oxo-hexa-decanoyl-ACP + H+ + NADPH <-> 15-methyl-3-hydroxy-hexa-decanoyl-ACP + NADP+ in the cytoplasm. 15-methyl-3-oxo-hexa-decanoyl-ACPNADP+ oxidoreductase (EC 1.1.1.100), encoded by Paeniclostridium_sordellii_W3026__.RAST.CDS.836 or Paeniclostridium_sordellii_W3026__.RAST.CDS.792 or Paeniclostridium_sordellii_W3026__.RAST.CDS.1798 or Paeniclostridium_sordellii_W3026__.RAST.CDS.1020 or Paeniclostridium_sordellii_W3026__.RAST.CDS.2252 or Paeniclostridium_sordellii_W3026__.RAST.CDS.906.
- 15-methyl-3-hydroxy-hexa-decanoyl-ACP -> 15-methyl-trans-hexa-dec-2-enoyl-ACP + H2O in the cytoplasm. 15-methyl-3-hydroxy-hexa-decanoyl-ACP hydro-lyase (EC 4.2.1.59), no gene assigned.
- 15-methyl-trans-hexa-dec-2-enoyl-ACP + H+ + NADH -> 15-methyl-hexa-decanoyl-ACP + NAD+ in the cytoplasm. 15-methyl-trans-hexa-dec-2-enoyl-ACPNAD+ oxidoreductase (A-specific) (EC 1.3.1.9), no gene assigned.
- 2-methylbutanoyl-ACP,2-methylbutyryl-ACP + H+ + Malonyl-[acyl-carrier protein] -> 4-methyl-3-oxo-hexanoyl-ACP + acyl carrier protein + CO2 in the cytoplasm. 4-methyl-3-oxo-hexanoyl-ACPmalonyl-[acyl-carrier-protein] C-acyltransferase (decarboxylating) (EC 2.3.1.41), encoded by Paeniclostridium_sordellii_W3026__.RAST.CDS.2249 and Paeniclostridium_sordellii_W3026__.RAST.CDS.2254.
- 4-methyl-3-oxo-hexanoyl-ACP + H+ + NADPH <-> 4-methyl-3-hydroxy-hexanoyl-ACP + NADP+ in the cytoplasm. 4-methyl-3-oxo-hexanoyl-ACPNADP+ oxidoreductase (EC 1.1.1.100), encoded by Paeniclostridium_sordellii_W3026__.RAST.CDS.1020 or Paeniclostridium_sordellii_W3026__.RAST.CDS.1798 or Paeniclostridium_sordellii_W3026__.RAST.CDS.792 or Paeniclostridium_sordellii_W3026__.RAST.CDS.836 or Paeniclostridium_sordellii_W3026__.RAST.CDS.906 or Paeniclostridium_sordellii_W3026__.RAST.CDS.2252.
- 4-methyl-3-hydroxy-hexanoyl-ACP -> 4-methyl-trans-hex-2-enoyl-ACP + H2O in the cytoplasm. 4-methyl-3-hydroxy-hexanoyl-ACP hydro-lyase (EC 4.2.1.59), no gene assigned.
- 4-methyl-trans-hex-2-enoyl-ACP + H+ + NADH -> 4-methyl-hexanoyl-ACP + NAD+ in the cytoplasm. 4-methyl-trans-hex-2-enoyl-ACPNAD+ oxidoreductase (A-specific) (EC 1.3.1.9), no gene assigned.
- 4-methyl-hexanoyl-ACP + H+ + Malonyl-[acyl-carrier protein] -> 6-methyl-3-oxo-octanoyl-ACP + acyl carrier protein + CO2 in the cytoplasm. 4-methyl-hexanoyl-ACPmalonyl-[acyl-carrier-protein] C-acyltransferase (decarboxylating) (EC 2.3.1.41), encoded by Paeniclostridium_sordellii_W3026__.RAST.CDS.2254 and Paeniclostridium_sordellii_W3026__.RAST.CDS.2249.
- 6-methyl-3-oxo-octanoyl-ACP + H+ + NADPH <-> 6-methyl-3-hydroxy-octanoyl-ACP + NADP+ in the cytoplasm. 6-methyl-3-oxo-octanoyl-ACPNADP+ oxidoreductase (EC 1.1.1.100), encoded by Paeniclostridium_sordellii_W3026__.RAST.CDS.792 or Paeniclostridium_sordellii_W3026__.RAST.CDS.1798 or Paeniclostridium_sordellii_W3026__.RAST.CDS.1020 or Paeniclostridium_sordellii_W3026__.RAST.CDS.836 or Paeniclostridium_sordellii_W3026__.RAST.CDS.906 or Paeniclostridium_sordellii_W3026__.RAST.CDS.2252.
- 6-methyl-3-hydroxy-octanoyl-ACP -> 6-methyl-trans-oct-2-enoyl-ACP + H2O in the cytoplasm. 6-methyl-3-hydroxy-octanoyl-ACP hydro-lyase (EC 4.2.1.59), no gene assigned.
- 6-methyl-trans-oct-2-enoyl-ACP + H+ + NADH -> 6-methyl-octanoyl-ACP + NAD+ in the cytoplasm. 6-methyl-trans-oct-2-enoyl-ACPNAD+ oxidoreductase (A-specific) (EC 1.3.1.9), no gene assigned.
- 6-methyl-octanoyl-ACP + H+ + Malonyl-[acyl-carrier protein] -> 8-methyl-3-oxo-decanoyl-ACP + acyl carrier protein + CO2 in the cytoplasm. 6-methyl-octanoyl-ACPmalonyl-[acyl-carrier-protein] C-acyltransferase (decarboxylating) (EC 2.3.1.41), encoded by Paeniclostridium_sordellii_W3026__.RAST.CDS.2254 and Paeniclostridium_sordellii_W3026__.RAST.CDS.2249.
- 8-methyl-3-oxo-decanoyl-ACP + H+ + NADPH <-> 8-methyl-3-hydroxy-decanoyl-ACP + NADP+ in the cytoplasm. 8-methyl-3-oxo-decanoyl-ACPNADP+ oxidoreductase (EC 1.1.1.100), encoded by Paeniclostridium_sordellii_W3026__.RAST.CDS.836 or Paeniclostridium_sordellii_W3026__.RAST.CDS.1020 or Paeniclostridium_sordellii_W3026__.RAST.CDS.1798 or Paeniclostridium_sordellii_W3026__.RAST.CDS.792 or Paeniclostridium_sordellii_W3026__.RAST.CDS.2252 or Paeniclostridium_sordellii_W3026__.RAST.CDS.906.
- 8-methyl-3-hydroxy-decanoyl-ACP -> 8-methyl-trans-dec-2-enoyl-ACP + H2O in the cytoplasm. 8-methyl-3-hydroxy-decanoyl-ACP hydro-lyase (EC 4.2.1.59), no gene assigned.
- 8-methyl-trans-dec-2-enoyl-ACP + H+ + NADH -> 8-methyl-decanoyl-ACP + NAD+ in the cytoplasm. 8-methyl-trans-dec-2-enoyl-ACPNAD+ oxidoreductase (A-specific) (EC 1.3.1.9), no gene assigned.
- 8-methyl-decanoyl-ACP + H+ + Malonyl-[acyl-carrier protein] -> 10-methyl-3-oxo-dodecanoyl-ACP + acyl carrier protein + CO2 in the cytoplasm. 8-methyl-decanoyl-ACPmalonyl-[acyl-carrier-protein] C-acyltransferase (decarboxylating) (EC 2.3.1.41), encoded by Paeniclostridium_sordellii_W3026__.RAST.CDS.2249 and Paeniclostridium_sordellii_W3026__.RAST.CDS.2254.
- 10-methyl-3-oxo-dodecanoyl-ACP + H+ + NADPH <-> 10-methyl-3-hydroxy-dodecanoyl-ACP + NADP+ in the cytoplasm. 10-methyl-3-oxo-dodecanoyl-ACPNADP+ oxidoreductase (EC 1.1.1.100), encoded by Paeniclostridium_sordellii_W3026__.RAST.CDS.836 or Paeniclostridium_sordellii_W3026__.RAST.CDS.1798 or Paeniclostridium_sordellii_W3026__.RAST.CDS.792 or Paeniclostridium_sordellii_W3026__.RAST.CDS.1020 or Paeniclostridium_sordellii_W3026__.RAST.CDS.2252 or Paeniclostridium_sordellii_W3026__.RAST.CDS.906.
- 10-methyl-3-hydroxy-dodecanoyl-ACP -> 10-methyl-trans-dodec-2-enoyl-ACP + H2O in the cytoplasm. 10-methyl-3-hydroxy-dodecanoyl-ACP hydro-lyase (EC 4.2.1.59), no gene assigned.
- 10-methyl-trans-dodec-2-enoyl-ACP + H+ + NADPH -> 10-methyl-dodecanoyl-ACP + NADP+ in the cytoplasm. 10mtddec2eACP[c][e]:nad[c]P+ oxidoreductase (A-specific) (EC 1.3.1.10), no gene assigned.
- 10-methyl-dodecanoyl-ACP + H+ + Malonyl-[acyl-carrier protein] -> 12-methyl-3-oxo-tetra-decanoyl-ACP + acyl carrier protein + CO2 in the cytoplasm. 10-methyl-dodecanoyl-ACPmalonyl-[acyl-carrier-protein] C-acyltransferase (decarboxylating) (EC 2.3.1.41), encoded by Paeniclostridium_sordellii_W3026__.RAST.CDS.2249 and Paeniclostridium_sordellii_W3026__.RAST.CDS.2254.
- 12-methyl-3-oxo-tetra-decanoyl-ACP + H+ + NADPH <-> 12-methyl-3-hydroxy-tetra-decanoyl-ACP + NADP+ in the cytoplasm. 12-methyl-3-oxo-tetra-decanoyl-ACPNADP+ oxidoreductase (EC 1.1.1.100), encoded by Paeniclostridium_sordellii_W3026__.RAST.CDS.1798 or Paeniclostridium_sordellii_W3026__.RAST.CDS.792 or Paeniclostridium_sordellii_W3026__.RAST.CDS.1020 or Paeniclostridium_sordellii_W3026__.RAST.CDS.836 or Paeniclostridium_sordellii_W3026__.RAST.CDS.906 or Paeniclostridium_sordellii_W3026__.RAST.CDS.2252.
- 12-methyl-3-hydroxy-tetra-decanoyl-ACP -> 12-methyl-trans-tetra-dec-2-enoyl-ACP + H2O in the cytoplasm. 12-methyl-3-hydroxy-tetra-decanoyl-ACP hydro-lyase (EC 4.2.1.59), no gene assigned.
- 12-methyl-trans-tetra-dec-2-enoyl-ACP + H+ + NADH -> 12-methyl-tetra-decanoyl-ACP + NAD+ in the cytoplasm. 12-methyl-trans-tetra-dec-2-enoyl-ACPNAD+ oxidoreductase (A-specific) (EC 1.3.1.9), no gene assigned.
- 12-methyl-tetra-decanoyl-ACP + H+ + Malonyl-[acyl-carrier protein] -> 14-methyl-3-oxo-hexa-decanoyl-ACP + acyl carrier protein + CO2 in the cytoplasm. 12-methyl-tetra-decanoyl-ACPmalonyl-[acyl-carrier-protein] C-acyltransferase (decarboxylating) (EC 2.3.1.41), encoded by Paeniclostridium_sordellii_W3026__.RAST.CDS.2249 and Paeniclostridium_sordellii_W3026__.RAST.CDS.2254.
- 14-methyl-3-oxo-hexa-decanoyl-ACP + H+ + NADPH <-> 14-methyl-3-hydroxy-hexa-decanoyl-ACP + NADP+ in the cytoplasm. 14-methyl-3-oxo-hexa-decanoyl-ACPNADP+ oxidoreductase (EC 1.1.1.100), encoded by Paeniclostridium_sordellii_W3026__.RAST.CDS.1798 or Paeniclostridium_sordellii_W3026__.RAST.CDS.1020 or Paeniclostridium_sordellii_W3026__.RAST.CDS.792 or Paeniclostridium_sordellii_W3026__.RAST.CDS.836 or Paeniclostridium_sordellii_W3026__.RAST.CDS.906 or Paeniclostridium_sordellii_W3026__.RAST.CDS.2252.
- 14-methyl-3-hydroxy-hexa-decanoyl-ACP -> 14-methyl-trans-hexa-dec-2-enoyl-ACP + H2O in the cytoplasm. 14-methyl-3-hydroxy-hexa-decanoyl-ACP hydro-lyase (EC 4.2.1.59), no gene assigned.
- 14-methyl-trans-hexa-dec-2-enoyl-ACP + H+ + NADH -> 14-methyl-hexa-decanoyl-ACP + NAD+ in the cytoplasm. 14-methyl-trans-hexa-dec-2-enoyl-ACPNAD+ oxidoreductase (A-specific) (EC 1.3.1.9), no gene assigned.
- 4-methyl-pentanoyl-ACP + H+ + Malonyl-[acyl-carrier protein] -> 6-methyl-3-oxo-heptanoyl-ACP + acyl carrier protein + CO2 in the cytoplasm. 4-methyl-pentanoyl-ACPmalonyl-[acyl-carrier-protein] C-acyltransferase (decarboxylating) (EC 2.3.1.41), encoded by Paeniclostridium_sordellii_W3026__.RAST.CDS.2249 and Paeniclostridium_sordellii_W3026__.RAST.CDS.2254.
- 6-methyl-3-oxo-heptanoyl-ACP + H+ + NADPH <-> 6-methyl-3-hydroxy-heptanoyl-ACP + NADP+ in the cytoplasm. 6-methyl-3-oxo-heptanoyl-ACPNADP+ oxidoreductase (EC 1.1.1.100), encoded by Paeniclostridium_sordellii_W3026__.RAST.CDS.2252 or Paeniclostridium_sordellii_W3026__.RAST.CDS.906 or Paeniclostridium_sordellii_W3026__.RAST.CDS.836 or Paeniclostridium_sordellii_W3026__.RAST.CDS.1798 or Paeniclostridium_sordellii_W3026__.RAST.CDS.792 or Paeniclostridium_sordellii_W3026__.RAST.CDS.1020.
- Butyryl-ACP (n-C4:0ACP) + H+ + Malonyl-[acyl-carrier protein] -> 3-Oxohexanoyl-[acyl-carrier protein] + acyl carrier protein + CO2 in the cytoplasm. 3-oxoacyl-[acyl-carrier-protein] synthase (n-C6:0) (EC 2.3.1.41), encoded by Paeniclostridium_sordellii_W3026__.RAST.CDS.2249 and Paeniclostridium_sordellii_W3026__.RAST.CDS.2254.
- 3-Oxohexanoyl-[acyl-carrier protein] + H+ + NADPH <-> (R)-3-Hydroxyhexanoyl-[acyl-carrier protein] + NADP+ in the cytoplasm. 3-oxoacyl-[acyl-carrier-protein] reductase (n-C6:0) (EC 1.1.1.100), encoded by Paeniclostridium_sordellii_W3026__.RAST.CDS.836 or Paeniclostridium_sordellii_W3026__.RAST.CDS.1798 or Paeniclostridium_sordellii_W3026__.RAST.CDS.792 or Paeniclostridium_sordellii_W3026__.RAST.CDS.1020 or Paeniclostridium_sordellii_W3026__.RAST.CDS.2252 or Paeniclostridium_sordellii_W3026__.RAST.CDS.906.
- 6-methyl-heptanoyl-ACP + H+ + Malonyl-[acyl-carrier protein] -> 8-methyl-3-oxo-nonanoyl-ACP + acyl carrier protein + CO2 in the cytoplasm. 6-methyl-heptanoyl-ACPmalonyl-[acyl-carrier-protein] C-acyltransferase (decarboxylating) (EC 2.3.1.41), encoded by Paeniclostridium_sordellii_W3026__.RAST.CDS.2249 and Paeniclostridium_sordellii_W3026__.RAST.CDS.2254.
- 8-methyl-3-oxo-nonanoyl-ACP + H+ + NADPH <-> 8-methyl-3-hydroxy-nonanoyl-ACP + NADP+ in the cytoplasm. 8-methyl-3-oxo-nonanoyl-ACPNADP+ oxidoreductase (EC 1.1.1.100), encoded by Paeniclostridium_sordellii_W3026__.RAST.CDS.836 or Paeniclostridium_sordellii_W3026__.RAST.CDS.1798 or Paeniclostridium_sordellii_W3026__.RAST.CDS.1020 or Paeniclostridium_sordellii_W3026__.RAST.CDS.792 or Paeniclostridium_sordellii_W3026__.RAST.CDS.2252 or Paeniclostridium_sordellii_W3026__.RAST.CDS.906.
- H+ + Hexanoyl-ACP (n-C6:0ACP) + Malonyl-[acyl-carrier protein] -> 3-Oxooctanoyl-[acyl-carrier protein] + acyl carrier protein + CO2 in the cytoplasm. 3-oxoacyl-[acyl-carrier-protein] synthase (n-C8:0) (EC 2.3.1.41), encoded by Paeniclostridium_sordellii_W3026__.RAST.CDS.2254 and Paeniclostridium_sordellii_W3026__.RAST.CDS.2249.
- 3-Oxooctanoyl-[acyl-carrier protein] + H+ + NADPH <-> (R)-3-Hydroxyoctanoyl-[acyl-carrier protein] + NADP+ in the cytoplasm. 3-oxoacyl-[acyl-carrier-protein] reductase (n-C8:0) (EC 1.1.1.100), encoded by Paeniclostridium_sordellii_W3026__.RAST.CDS.836 or Paeniclostridium_sordellii_W3026__.RAST.CDS.1798 or Paeniclostridium_sordellii_W3026__.RAST.CDS.792 or Paeniclostridium_sordellii_W3026__.RAST.CDS.1020 or Paeniclostridium_sordellii_W3026__.RAST.CDS.2252 or Paeniclostridium_sordellii_W3026__.RAST.CDS.906.
- 8-methyl-nonanoyl-ACP + H+ + Malonyl-[acyl-carrier protein] -> 10-methyl-3-oxo-undecanoyl-ACP + acyl carrier protein + CO2 in the cytoplasm. 8-methyl-nonanoyl-ACPmalonyl-[acyl-carrier-protein] C-acyltransferase (decarboxylating) (EC 2.3.1.41), encoded by Paeniclostridium_sordellii_W3026__.RAST.CDS.2254 and Paeniclostridium_sordellii_W3026__.RAST.CDS.2249.
- 10-methyl-3-oxo-undecanoyl-ACP + H+ + NADPH <-> 10-methyl-3-hydroxy-undecanoyl-ACP + NADP+ in the cytoplasm. 10-methyl-3-oxo-undecanoyl-ACPNADP+ oxidoreductase (EC 1.1.1.100), encoded by Paeniclostridium_sordellii_W3026__.RAST.CDS.2252 or Paeniclostridium_sordellii_W3026__.RAST.CDS.906 or Paeniclostridium_sordellii_W3026__.RAST.CDS.836 or Paeniclostridium_sordellii_W3026__.RAST.CDS.1020 or Paeniclostridium_sordellii_W3026__.RAST.CDS.1798 or Paeniclostridium_sordellii_W3026__.RAST.CDS.792.
- (R)-3-hydroxybutanoyl-CoA(4-) <-> crotonoyl-CoA(4-) + H2O in the cytoplasm. 3-hydroxyacyl-CoA ((R)-3-hydroxybutanoyl-CoA) (EC 4.2.1.55), no gene assigned.
- (S)-3-hydroxybutanoyl-CoA(4-) <-> crotonoyl-CoA(4-) + H2O in the cytoplasm. 3-hydroxyacyl-CoA dehydratase (3-hydroxybutanoyl-CoA) (EC 4.2.1.17), no gene assigned.
- 2-methylcrotonoyl-CoA(4-) + H2O <-> (2S,3S)-3-hydroxy-2-methylbutanoyl-CoA(4-) in the cytoplasm. 2-Methylprop-2-enoyl-CoA (2-Methylbut-2-enoyl-CoA) (EC 4.2.1.17), no gene assigned.
- (2S,3S)-3-hydroxy-2-methylbutanoyl-CoA(4-) + NAD+ <-> 2-methylacetoacetyl-CoA(4-) + H+ + NADH in the cytoplasm. 3-hydroxyacyl-CoA dehydrogenase (2-Methylacetoacetyl-CoA) (EC 1.1.1.35), no gene assigned.
- ATP + CoA + tetradecanoate (n-C14:0) -> AMP + Diphosphate + Tetradecanoyl-CoA (n-C14:0CoA) in the cytoplasm. Fatty-Acid- Coenzyme A Ligase (Tetradecanoate) (EC 6.2.1.3), encoded by Paeniclostridium_sordellii_W3026__.RAST.CDS.2378.
- ATP + CoA + Hexadecanoate (n-C16:0) -> AMP + Palmitoyl-CoA (n-C16:0CoA) + Diphosphate in the cytoplasm. C160 Fatty Acid Activation (EC 6.2.1.3), encoded by Paeniclostridium_sordellii_W3026__.RAST.CDS.2378.
- ATP + CoA + Hexadecenoate (n-C16:1) <-> AMP + Hexadecenoyl-CoA (n-C16:1CoA) + Diphosphate in the cytoplasm. Fatty-Acid- Coenzyme A Ligase (Hexadecenoate), encoded by Paeniclostridium_sordellii_W3026__.RAST.CDS.2378.
- ATP + CoA + octadecanoate (n-C18:0) -> AMP + Diphosphate + Stearoyl-CoA (n-C18:0CoA) in the cytoplasm. C180 Fatty Acid Activation (EC 6.2.1.3), encoded by Paeniclostridium_sordellii_W3026__.RAST.CDS.2378.
- ATP + CoA + octadecenoate (n-C18:1) -> AMP + Octadecenoyl-CoA (n-C18:1CoA) + Diphosphate in the cytoplasm. C181 Fatty Acid Activation (EC 6.2.1.3), encoded by Paeniclostridium_sordellii_W3026__.RAST.CDS.2378.
- ATP + CoA + Fatty acid (Anteiso-C15:0) <-> fa4coa,Anteiso-C15:0 CoA Anteisopentadecanoyl-CoA + AMP + Diphosphate in the cytoplasm. fatty-acid--CoA ligase (ANTEISO15) (EC 6.2.1.3), encoded by Paeniclostridium_sordellii_W3026__.RAST.CDS.2378.
- ATP + CoA + Fatty acid (Anteiso-C17:0) <-> fa12coa,Anteiso-C17:0 CoA Anteisoheptadecanoyl-CoA + AMP + Diphosphate in the cytoplasm. fatty-acid--CoA ligase (ANTEISO17) (EC 6.2.1.3), encoded by Paeniclostridium_sordellii_W3026__.RAST.CDS.2378.
- ATP + CoA + Fatty acid (Iso-C14:0) <-> AMP + fa1coa,Iso-C14:0 CoA Isotetradecanoyl-CoA + Diphosphate in the cytoplasm. fatty-acid--CoA ligase (ISO14) (EC 6.2.1.3), encoded by Paeniclostridium_sordellii_W3026__.RAST.CDS.2378.
- ATP + CoA + Fatty acid (Iso-C15:0) <-> AMP + fa3coa,Iso-C15:0 CoA Isopentadecanoyl-CoA + Diphosphate in the cytoplasm. fatty-acid--CoA ligase (ISO15) (EC 6.2.1.3), encoded by Paeniclostridium_sordellii_W3026__.RAST.CDS.2378.
- ATP + CoA + Fatty acid (iso-C16:0) <-> AMP + fa6coa,Iso-C16:0 CoA Isohexadecanoyl-CoA + Diphosphate in the cytoplasm. fatty-acid--CoA ligase (ISO16) (EC 6.2.1.3), encoded by Paeniclostridium_sordellii_W3026__.RAST.CDS.2378.
- ATP + CoA + Fatty acid (Iso-C17:0) <-> AMP + fa11coa, Iso-C17:0 CoA Isoheptadecanoyl-CoA + Diphosphate in the cytoplasm. fatty-acid--CoA ligase (ISO17) (EC 6.2.1.3), encoded by Paeniclostridium_sordellii_W3026__.RAST.CDS.2378.
- Acetoacetyl-CoA + H+ + NADH <-> (S)-3-hydroxybutanoyl-CoA(4-) + NAD+ in the cytoplasm. 3-hydroxyacyl-CoA dehydrogenase (acetoacetyl-CoA) (EC 1.1.1.35), no gene assigned.
- Acetyl-ACP + H+ + Malonyl-[acyl-carrier protein] -> acyl carrier protein + Acetoacetyl-ACP + CO2 in the cytoplasm. beta-ketoacyl-ACP synthase (EC 2.3.1.41), encoded by Paeniclostridium_sordellii_W3026__.RAST.CDS.2254 and Paeniclostridium_sordellii_W3026__.RAST.CDS.2249.
- Acetoacetyl-ACP + H+ + NADPH <-> (3R)-3-Hydroxyacyl-[acyl-carrier protein] + NADP+ in the cytoplasm. 3-oxoacyl-[acyl-carrier-protein] reductase (n-C4:0) (EC 1.1.1.100), encoded by Paeniclostridium_sordellii_W3026__.RAST.CDS.906 or Paeniclostridium_sordellii_W3026__.RAST.CDS.2252 or Paeniclostridium_sordellii_W3026__.RAST.CDS.1798 or Paeniclostridium_sordellii_W3026__.RAST.CDS.1020 or Paeniclostridium_sordellii_W3026__.RAST.CDS.792 or Paeniclostridium_sordellii_W3026__.RAST.CDS.836.

Genes: Paeniclostridium_sordellii_W3026__.RAST.CDS.792, Paeniclostridium_sordellii_W3026__.RAST.CDS.1798, Paeniclostridium_sordellii_W3026__.RAST.CDS.1020, Paeniclostridium_sordellii_W3026__.RAST.CDS.836, Paeniclostridium_sordellii_W3026__.RAST.CDS.906, Paeniclostridium_sordellii_W3026__.RAST.CDS.2252, Paeniclostridium_sordellii_W3026__.RAST.CDS.2249, Paeniclostridium_sordellii_W3026__.RAST.CDS.2254, Paeniclostridium_sordellii_W3026__.RAST.CDS.2378

Subsystem: Fatty acid synthesis